# Bacterial secretion system - Marinomonas profundi
KEGG pathway mprf03070
Organism: Marinomonas profundi (Prokaryotes > Bacteria > other Gammaproteobacteria > Marinomonas)
Genes are placed on KEGG's reference pathway by orthology. The organism may not use every step.
Class: Environmental Information Processing > Membrane transport

Gram-negative bacteria secrete a wide range of proteins whose functions include biogenesis of organelles, such as pilli and flagella, nutrient acquisition, virulence, and efflux of drugs and other toxins. Six distinct secretion systems have been shown to mediate protein export through the inner and outer membranes of Gram-negative bacteria. These pathways are highly conserved throughout the Gram-negative bacterial species. In Gram-positive bacteria, secreted proteins are commonly translocated across the single membrane by the Sec pathway or the two-arginine (Tat) pathway.

Genes
* J8N69_00690: TolC family outer membrane protein [K12340]
* secD (J8N69_14460): protein translocase subunit SecD [K03072]
* secF (J8N69_14465): protein translocase subunit SecF [K03074]
* secE (J8N69_07105): preprotein translocase subunit SecE [K03073]
* secG (J8N69_11160): preprotein translocase subunit SecG [K03075]
* secY (J8N69_06940): preprotein translocase subunit SecY [K03076]
* yajC (J8N69_14455): preprotein translocase subunit YajC [K03210]
* yidC (J8N69_07935): membrane protein insertase YidC [K03217]
* secA (J8N69_14660): preprotein translocase subunit SecA [K03070; EC 7.4.2.8]
* ftsY (J8N69_07310): signal recognition particle-docking protein FtsY [K03110]
* secB (J8N69_10335): protein-export chaperone SecB [K03071]
* ffh (J8N69_04925): signal recognition particle protein [K03106; EC 3.6.5.4]
* tatA (J8N69_10470): Sec-independent protein translocase subunit TatA [K03116]
* tatB (J8N69_10465): twin-arginine translocase subunit TatB [K03117]
* tatC (J8N69_10460): twin-arginine translocase subunit TatC [K03118]
